L-asparagine biosynthesis in Puma concolor

Class: Amino-acid biosynthesis. Proteins placed by automatic annotation (unreviewed entries).

Sub-pathway: L-asparagine from L-aspartate (L-Gln route)
Step 1 of 1: asparagine synthase (glutamine-hydrolyzing) (EC 6.3.5.4). Genes: ASNS (A0A6P6IAS1)
  L-aspartate + L-glutamine + ATP + H2O = L-asparagine + L-glutamate + AMP + diphosphate + H(+) [RHEA:12228]
